APC:Cdc20 mediated degradation of cell cycle proteins prior to satisfation of the cell cycle checkpoint

Organism: Drosophila melanogaster
Source: Reactome R-DME-179419; GO: regulation of exit from mitosis (GO:0007096)

Inferred computationally, by protein orthology, from the curated human pathway; names of forms and residue numbers follow that pathway's proteins.

Part of: APC/C:Cdc20 mediated degradation of mitotic proteins
Sub-pathways:
- Cdc20:Phospho-APC/C mediated degradation of Cyclin A
- APC-Cdc20 mediated degradation of Nek2A

Participating genes (sub-pathways included) (58): APC10, APC4, APC7, Bub1, Bub3, BubR1, CG8188, Cdc16, Cdc23, Cdc27, Cdk1, CycA, Nek2, Prosalpha1, Prosalpha2, Prosalpha3, Prosalpha4, Prosalpha4T1, Prosalpha4T2, Prosalpha5, Prosalpha6, Prosalpha7, Prosbeta1, Prosbeta2, Prosbeta3, Prosbeta4, Prosbeta5, Prosbeta7, RpL40, RpS27A, Rpn1, Rpn11, Rpn12, Rpn13, Rpn2, Rpn3, Rpn5, Rpn6, Rpn7, Rpn8, Rpn9, Rpt1, Rpt2, Rpt3, Rpt4, Rpt5, Rpt6, Ubc2, Ubi-p5E, Ubi-p63E, eff, fzy, ida, lmgA, mad2, mr, shtd, vih